Threonine biosynthesis in Proteiniborus MB09-C3

Genome GCF_030263895.1 (Clostridia); 1 of 3 orthologous groups present.

- SrkA, Homoserine kinase (COG2334; EC 2.7.1.39): QO263_RS15810 (WP_285623445.1, 322 aa)
Not found in this genome: ThrB (COG0083), ThrC (COG0498)
